EMBL GEMs Bacteroides faecichinchillae JCM 17102: Glycolysis / Gluconeogenesis
Organism: Bacteroides faecichinchillae JCM 17102
15 reactions and 18 genes.
The model file names no subsystems; reactions are grouped by the subsystem or pathway that their identifiers have in BiGG, VMH, KEGG or MetaCyc, so a group may be only a fragment of its pathway.

reaction | equation | compartment | EC | gene rule | PMID
ALCD2y: Alcohol dehydrogenase (ethanol, NADP) | Ethanol + NADP+ ⇌ Acetaldehyde + H+ + NADPH | cytosol | 1.1.1.1, 1.1.1.184, 1.1.1.2 | WP_025073656.1 or WP_025073660.1 | -
ENO: Enolase | D-Glycerate 2-phosphate ⇌ H2O + Phosphoenolpyruvate | cytosol | 4.2.1.11 | WP_025073843.1 | -
PYK: Pyruvate kinase | ADP + H+ + Phosphoenolpyruvate → ATP + Pyruvate | cytosol | 2.7.1.40 | WP_025074669.1 | -
GCCc: Glycine-cleavage complex | NAD+ + Dihydrolipolprotein → H+ + NADH + Lipoylprotein | cytosol | 1.8.1.4 | WP_025076009.1 | -
PGM: Phosphoglycerate mutase | D-Glycerate 2-phosphate ⇌ 3-Phospho-D-glycerate | cytosol | 5.4.2.12 | WP_025074717.1 or WP_025074880.1 or WP_025075492.1 | -
PGK: Phosphoglycerate kinase | 3-Phospho-D-glycerate + ATP ⇌ 3-Phospho-D-glyceroyl phosphate + ADP | cytosol | 2.7.2.3 | WP_025074856.1 | -
F6PA: Fructose 6-phosphate aldolase | D-Fructose 6-phosphate ⇌ Dihydroxyacetone + Glyceraldehyde 3-phosphate | cytosol | 4.1.2 | - | -
FBA: Fructose-bisphosphate aldolase | D-Fructose 1,6-bisphosphate ⇌ Dihydroxyacetone phosphate + Glyceraldehyde 3-phosphate | cytosol | 4.1.2.13 | WP_025075493.1 | -
TPI: Triose-phosphate isomerase | Dihydroxyacetone phosphate ⇌ Glyceraldehyde 3-phosphate | cytosol | 5.3.1.1 | WP_025074856.1 or WP_025075714.1 | -
FBP: Fructose-bisphosphatase | D-Fructose 1,6-bisphosphate + H2O → D-Fructose 6-phosphate + Phosphate | cytosol | 3.1.3.11 | WP_025076294.1 | -
PFK: Phosphofructokinase | ATP + D-Fructose 6-phosphate → ADP + D-Fructose 1,6-bisphosphate + H+ | cytosol | 2.7.1.11 | WP_025074523.1 or WP_025074667.1 | -
PFK_ppi: Phosphofructokinase (ppi-dependent | D-Fructose 6-phosphate + Diphosphate → D-Fructose 1,6-bisphosphate + H+ + Phosphate | cytosol | 2.7.1.90 | WP_025074602.1 | -
PGI: Glucose-6-phosphate isomerase | D-Glucose 6-phosphate ⇌ D-Fructose 6-phosphate | cytosol | 5.3.1.9 | WP_025074475.1 | -
G6PP: Glucose-6-phosphate phosphatase | D-Glucose 6-phosphate + H2O → D-Glucose + Phosphate | cytosol | 3.1.3.9 | WP_025074665.1 | -
HEX1: Hexokinase (D-glucose:ATP) | ATP + D-Glucose → ADP + D-Glucose 6-phosphate + H+ | cytosol | 2.7.1.2 | WP_025076135.1 | -

Genes: WP_025073656.1, WP_025073660.1, WP_025073843.1, WP_025075493.1, WP_025076294.1, WP_025074665.1, WP_025076009.1, WP_025076135.1, WP_025074523.1, WP_025074667.1, WP_025074602.1, WP_025074475.1, WP_025074856.1, WP_025074717.1, WP_025074880.1, WP_025075492.1, WP_025074669.1, WP_025075714.1